One subsystem of AGORA2 Fournierella massiliensis DSM 100451, a genome-scale metabolic model of Fournierella massiliensis DSM 100451, version 2.01: 9 reactions and 10 genes.

1. Acetyl-L,L-diaminopimelate aminotransferase, EC 2.6.1.-
   2-Oxoglutarate + N6-Acetyl-LL-2,6-diaminoheptanedioate ⇌ N Acetyl L 2 amino 6 oxopimelate + L-glutamate  (cytosol)

2. N-acetyl-L,L-diaminopimelate deacetylase irreversible
   H2O + N6-Acetyl-LL-2,6-diaminoheptanedioate → LL-2,6-Diaminoheptanedioate + Acetate  (cytosol)
   Genes: BN3267_RS04445 or BN3267_RS08875 or BN3267_RS08490

3. diaminopimelate epimerase, EC 5.1.1.7
   LL-2,6-Diaminoheptanedioate ⇌ meso-2,6-Diaminoheptanedioate  (cytosol)
   Genes: BN3267_RS08425

4. diaminopimelate decarboxylase, EC 4.1.1.20
   meso-2,6-Diaminoheptanedioate + H+ → CO2 + L-lysine  (cytosol)
   Genes: BN3267_RS17835

5. lysine decarboxylase, EC 4.1.1.18
   H+ + L-lysine → 1,5-Diaminopentane + CO2  (cytosol)
   Genes: BN3267_RS12805

6. dihydrodipicolinate synthase, EC 4.3.3.7
   L-Aspartate 4-semialdehyde + Pyruvate → 2,3-Dihydrodipicolinate + 2 H2O + H+  (cytosol)
   Genes: (BN3267_RS02320 or BN3267_RS04440) or BN3267_RS07395

7. dihydrodipicolinate reductase (NADPH), EC 1.3.1.26
   2,3-Dihydrodipicolinate + H+ + NADPH → NADP+ + 2,3,4,5-Tetrahydrodipicolinate  (cytosol)
   Genes: BN3267_RS02325

8. 2,3,4,5-Tetrahydrodipicolinate:NAD+ oxidoreductase
   NAD+ + 2,3,4,5-Tetrahydrodipicolinate ⇌ 2,3-Dihydrodipicolinate + H+ + NADH  (cytosol)
   Genes: BN3267_RS02325

9. L-2-Amino-6-oxopimelate conversion to 2,3,4,5-Tetrahydrodipicolinate (spontaneous)
   L-2-Amino-6-oxopimelate → H2O + H+ + 2,3,4,5-Tetrahydrodipicolinate  (cytosol)

Subsystem: Lysine metabolism